Clusters of the STRING functional association network
Organism: Oryza barthii
Each line gives the genes, then the name.

A0A0D3EIU9, A0A0D3EKD2, A0A0D3EKU4, A0A0D3ELE7, A0A0D3ESA0, A0A0D3ESD3, KATNA1, A0A0D3EU60, A0A0D3EUS1, A0A0D3EV27, A0A0D3EVT6, A0A0D3EXF6, A0A0D3F2M8, A0A0D3F2T9, A0A0D3F2U8, A0A0D3F7E7, A0A0D3F7W2, A0A0D3F8F9, A0A0D3F8M8, A0A0D3FA39, A0A0D3FC91, A0A0D3FDS4, A0A0D3FIQ6, A0A0D3FRP7, A0A0D3FTC2, A0A0D3FY14, A0A0D3FY65, A0A0D3FYP0, A0A0D3FYV3, A0A0D3G1Q9, A0A0D3G2E2, A0A0D3G4C5, A0A0D3G4S5, A0A0D3GEP1, A0A0D3GEP2, A0A0D3GNA2, A0A0D3GQH4, A0A0D3GQH7, A0A0D3GQH9, A0A0D3GWE3, A0A0D3GZT8, A0A0D3H5G4, A0A0D3H7M1, A0A0D3H8W6, A0A0D3H9I1, A0A0D3H9X8, A0A0D3HB70, A0A0D3HET3, A0A0D3HF24, A0A0D3HF42, A0A0D3HFK3, A0A0D3HGQ2, A0A0D3HM90, A0A0D3HMB1, A0A0D3HMB5, A0A0D3HMC4, A0A0D3HSF3 -> Mixed, incl. Aquaporin-like, and Microtubule severing
A0A0D3EIU9, A0A0D3EKD2, A0A0D3EKU4, A0A0D3ELE7, A0A0D3ESA0, A0A0D3ESD3, KATNA1, A0A0D3EU60, A0A0D3EUS1, A0A0D3EVT6, A0A0D3F2M8, A0A0D3F2T9, A0A0D3F2U8, A0A0D3F7E7, A0A0D3F7W2, A0A0D3F8F9, A0A0D3F8M8, A0A0D3FA39, A0A0D3FC91, A0A0D3FIQ6, A0A0D3FRP7, A0A0D3FTC2, A0A0D3FY14, A0A0D3FY65, A0A0D3FYV3, A0A0D3G1Q9, A0A0D3G2E2, A0A0D3G4C5, A0A0D3G4S5, A0A0D3GEP1, A0A0D3GQH4, A0A0D3GQH7, A0A0D3GQH9, A0A0D3GWE3, A0A0D3GZT8, A0A0D3H5G4, A0A0D3H7M1, A0A0D3H8W6, A0A0D3H9I1, A0A0D3H9X8, A0A0D3HET3, A0A0D3HF24, A0A0D3HF42, A0A0D3HFK3, A0A0D3HGQ2, A0A0D3HM90, A0A0D3HMB1, A0A0D3HMB5, A0A0D3HMC4, A0A0D3HSF3 -> Aquaporin-like, and Microtubule severing
A0A0D3EKD2, A0A0D3EKU4, A0A0D3ELE7, A0A0D3EVT6, A0A0D3F2M8, A0A0D3F2T9, A0A0D3F2U8, A0A0D3F7E7, A0A0D3F8F9, A0A0D3FY14, A0A0D3FY65, A0A0D3G2E2, A0A0D3G4S5, A0A0D3GEP1, A0A0D3GQH4, A0A0D3GZT8, A0A0D3H5G4, A0A0D3H7M1, A0A0D3H9X8, A0A0D3HGQ2, A0A0D3HM90, A0A0D3HMB1, A0A0D3HMB5, A0A0D3HMC4, A0A0D3HSF3 -> Mixed, incl. Aquaporin-like, and Exportin-1/5
A0A0D3ELE7, A0A0D3EVT6, A0A0D3F2M8, A0A0D3F2T9, A0A0D3F2U8, A0A0D3F7E7, A0A0D3FY14, A0A0D3G4S5, A0A0D3GQH4, A0A0D3GZT8, A0A0D3H5G4, A0A0D3H7M1, A0A0D3H9X8, A0A0D3HM90, A0A0D3HMB5, A0A0D3HMC4, A0A0D3HSF3 -> Mixed, incl. Exportin-5, C-terminal domain, and Aquaporin transporter
A0A0D3ELE7, A0A0D3EVT6, A0A0D3F2M8, A0A0D3F2T9, A0A0D3F7E7, A0A0D3FY14, A0A0D3GZT8, A0A0D3H9X8, A0A0D3HM90, A0A0D3HMC4, A0A0D3HSF3 -> Mixed, incl. Exportin-5, C-terminal domain, and Aquaporin transporter
A0A0D3EVT6, A0A0D3F7E7, A0A0D3FY14, A0A0D3H9X8, A0A0D3HM90, A0A0D3HSF3 -> Mixed, incl. Extrinsic component of plastid membrane, and Exportin-5, C-terminal domain
A0A0D3ELE7, A0A0D3F2M8, A0A0D3F2T9, A0A0D3GZT8, A0A0D3HMC4 -> Mixed, incl. Exportin-5, C-terminal domain, and MORN repeat
A0A0D3F2U8, A0A0D3G4S5, A0A0D3GQH4, A0A0D3H5G4, A0A0D3H7M1, A0A0D3HMB5 -> Mixed, incl. Exportin-5, C-terminal domain, and Water channel activity
A0A0D3EKD2, A0A0D3EKU4, A0A0D3FY65, A0A0D3HGQ2, A0A0D3HMB1 -> Aquaporin-like, and Exportin-1/5
A0A0D3ENZ1, A0A0D3EPR1, A0A0D3EX49, A0A0D3GLZ7, A0A0D3GRX8 -> Mixed, incl. PAN-like domain, and Cellular response to salicylic acid stimulus
A0A0D3EIU9, A0A0D3ESA0, A0A0D3ESD3, KATNA1, A0A0D3EU60, A0A0D3EUS1, A0A0D3F7W2, A0A0D3F8M8, A0A0D3FC91, A0A0D3FRP7, A0A0D3FTC2, A0A0D3FYV3, A0A0D3G1Q9, A0A0D3G4C5, A0A0D3GQH7, A0A0D3GQH9, A0A0D3GWE3, A0A0D3H8W6, A0A0D3H9I1, A0A0D3HET3, A0A0D3HF24, A0A0D3HF42, A0A0D3HFK3 -> Aquaporin transporter, and Microtubule severing
A0A0D3EIU9, A0A0D3ESA0, A0A0D3ESD3, KATNA1, A0A0D3EU60, A0A0D3EUS1, A0A0D3F8M8, A0A0D3FC91, A0A0D3FRP7, A0A0D3FTC2, A0A0D3FYV3, A0A0D3G1Q9, A0A0D3G4C5, A0A0D3GQH7, A0A0D3H8W6, A0A0D3H9I1, A0A0D3HF42, A0A0D3HFK3 -> Microtubule severing, and Aquaporin transporter
A0A0D3EIU9, A0A0D3ESA0, A0A0D3F8M8, A0A0D3FC91, A0A0D3FRP7, A0A0D3FYV3, A0A0D3G4C5, A0A0D3GQH7, A0A0D3H8W6, A0A0D3H9I1, A0A0D3HFK3 -> Aquaporin transporter
A0A0D3EIU9, A0A0D3FC91, A0A0D3GQH7, A0A0D3H8W6, A0A0D3H9I1 -> ATPase family AAA domain-containing protein ATAD2-like, and Aquaporin transporter
A0A0D3ESD3, KATNA1, A0A0D3EU60, A0A0D3EUS1, A0A0D3G1Q9, A0A0D3HF42 -> Microtubule severing
A0A0D3EQJ3, A0A0D3ES11, A0A0D3EVD1, A0A0D3EVS2, A0A0D3EW65, A0A0D3EWI7, A0A0D3EWQ2, A0A0D3EWS7, A0A0D3F2P0, A0A0D3F377, A0A0D3F5A2, A0A0D3F694, A0A0D3FA51, A0A0D3FAW9, A0A0D3FCI1, A0A0D3FGQ1, A0A0D3FHC9, A0A0D3FHW5, A0A0D3FJC0, A0A0D3FJZ5, A0A0D3FKU5, A0A0D3FL87, A0A0D3FPG1, A0A0D3FSH2, A0A0D3FW08, A0A0D3G229, A0A0D3G4L1, A0A0D3G813, A0A0D3G8J2, A0A0D3G8U9, A0A0D3G976, A0A0D3GA86, A0A0D3GB26, A0A0D3GBK6, A0A0D3GE42, A0A0D3GGW2, A0A0D3GHW4, A0A0D3GTP9, A0A0D3GV54, A0A0D3H1A0, A0A0D3H1V6, A0A0D3H588, A0A0D3H5Y0, A0A0D3H7N9, A0A0D3HFY9, A0A0D3HGP9, A0A0D3HGV9, A0A0D3HW70 -> Abscisic acid-activated signaling pathway, and Peptidyl-threonine dephosphorylation
A0A0D3EYM1, A0A0D3F3Y5, A0A0D3FPT5, A0A0D3HC30, A0A0D3HN02 -> Mixed, incl. Protein PELPK2, and F-box domain
A0A0D3EQJ3, A0A0D3ES11, A0A0D3EVD1, A0A0D3EVS2, A0A0D3EW65, A0A0D3EWI7, A0A0D3EWQ2, A0A0D3EWS7, A0A0D3F2P0, A0A0D3F377, A0A0D3F694, A0A0D3FA51, A0A0D3FAW9, A0A0D3FGQ1, A0A0D3FHC9, A0A0D3FHW5, A0A0D3FJC0, A0A0D3FKU5, A0A0D3FL87, A0A0D3FPG1, A0A0D3FSH2, A0A0D3FW08, A0A0D3G229, A0A0D3G813, A0A0D3G8J2, A0A0D3G8U9, A0A0D3G976, A0A0D3GA86, A0A0D3GB26, A0A0D3GBK6, A0A0D3GE42, A0A0D3GGW2, A0A0D3GHW4, A0A0D3GTP9, A0A0D3GV54, A0A0D3H1A0, A0A0D3H1V6, A0A0D3H588, A0A0D3H7N9, A0A0D3HGP9, A0A0D3HGV9, A0A0D3HW70 -> Mixed, incl. Plant bZIP transcription factors, and Peptidyl-threonine dephosphorylation
A0A0D3ES11, A0A0D3EVD1, A0A0D3EWI7, A0A0D3EWS7, A0A0D3F694, A0A0D3FA51, A0A0D3FAW9, A0A0D3FHW5, A0A0D3FJC0, A0A0D3FL87, A0A0D3FSH2, A0A0D3FW08, A0A0D3G229, A0A0D3GB26, A0A0D3GE42, A0A0D3GTP9, A0A0D3GV54, A0A0D3H1A0, A0A0D3H1V6, A0A0D3H7N9, A0A0D3HGP9, A0A0D3HW70 -> Plant bZIP transcription factors, and Abscisic acid-activated signaling pathway
A0A0D3ES11, A0A0D3EWI7, A0A0D3EWS7, A0A0D3F694, A0A0D3FAW9, A0A0D3FHW5, A0A0D3FJC0, A0A0D3FL87, A0A0D3FSH2, A0A0D3FW08, A0A0D3GE42, A0A0D3GTP9, A0A0D3GV54, A0A0D3H7N9, A0A0D3HGP9, A0A0D3HW70 -> Plant bZIP transcription factors, and Abscisic acid-activated signaling pathway
A0A0D3EWI7, A0A0D3EWS7, A0A0D3F694, A0A0D3FAW9, A0A0D3FHW5, A0A0D3FL87, A0A0D3GE42, A0A0D3GTP9 -> Plant bZIP transcription factors, and Abscisic acid-activated signaling pathway
A0A0D3EQJ3, A0A0D3F2P0, A0A0D3F377, A0A0D3FGQ1, A0A0D3FHC9, A0A0D3FKU5, A0A0D3FPG1, A0A0D3G8J2, A0A0D3G8U9, A0A0D3GA86, A0A0D3GBK6, A0A0D3GGW2, A0A0D3GHW4, A0A0D3H588, A0A0D3HGV9 -> Abscisic acid binding, and Peptidyl-threonine dephosphorylation
A0A0D3EQJ3, A0A0D3FGQ1, A0A0D3FHC9, A0A0D3FKU5, A0A0D3FPG1, A0A0D3GHW4, A0A0D3H588, A0A0D3HGV9 -> Mixed, incl. Abscisic acid binding, and Protein phosphatase 2C
A0A0D3GH15, A0A0D3GVX4, A0A0D3GY31, A0A0D3H210, A0A0D3HI42 -> Mixed, incl. GLABROUS1 enhancer-binding protein family, and Potassium transport
A0A0D3EP23, A0A0D3EP83, A0A0D3GCS3, A0A0D3GM55, A0A0D3GQY6, A0A0D3HAW8, A0A0D3HEN7 -> Mixed, incl. SPARK domain, and Serine carboxypeptidases, histidine active site
A0A0D3FM33, A0A0D3FM34, A0A0D3GK70, A0A0D3GKV3, A0A0D3GQ34, A0A0D3GYC1, A0A0D3H9E5, A0A0D3HDL5, A0A0D3HIL7, A0A0D3HQ73, A0A0D3HX05 -> Thaumatin family, and Thaumatin family
A0A0D3GK70, A0A0D3GYC1, A0A0D3H9E5, A0A0D3HQ73, A0A0D3HX05 -> Thaumatin family, and Thaumatin, conserved site
A0A0D3EUK1, A0A0D3F7I5, A0A0D3FXJ2, A0A0D3H3N9, A0A0D3H4Y8 -> Enhancer of rudimentary, and Beta-glucuronosyltransferase GlcAT14A/B/C
A0A0D3FMN1, A0A0D3GD95, A0A0D3GDA9, A0A0D3GIW2, A0A0D3HBS4 -> Mixed, incl. Oxidoreductase activity, acting on paired donors, with incorporation or reduction of molecular oxygen, with 2-oxoglutarate as one donor, and the other dehydrogenated, and Apical part of cell
A0A0D3ELF8, A0A0D3F9X1, A0A0D3GC60, A0A0D3GLW9, A0A0D3GLZ6, A0A0D3H1M7, A0A0D3H497 -> Enzyme-linked receptor protein signaling pathway, and Serine/Threonine protein kinases, catalytic domain
A0A0D3ELE2, A0A0D3FYM3, A0A0D3H1X3, A0A0D3H522, A0A0D3H899 -> Mixed, incl. Blue light signaling pathway, and Enzyme-linked receptor protein signaling pathway
A0A0D3EJR3, A0A0D3FDM9, A0A0D3FLF3, A0A0D3GRZ3, A0A0D3H5D7 -> Mixed, incl. Protein of unknown function DUF674, and Cellular response to salicylic acid stimulus
A0A075BQG0, A0A0D3ESA3, A0A0D3EZS0, A0A0D3F6J4, A0A0D3F6K0, A0A0D3F9Q2, A0A0D3FFW4, A0A0D3FLF7, A0A0D3FLF9, A0A0D3FLG0, A0A0D3FLG1, A0A0D3FXD5, A0A0D3FZL3, A0A0D3FZL6, A0A0D3FZL8, A0A0D3G021, A0A0D3G3P0, A0A0D3GBT7, A0A0D3GDR7, A0A0D3GFY0, A0A0D3GIU0, A0A0D3GJL2, A0A0D3GM96, A0A0D3H0Z3, A0A0D3H2Q2, A0A0D3H4C7, A0A0D3H4N3, A0A0D3H4N4, A0A0D3H6X4, A0A0D3H6X5, A0A0D3H6X6, A0A0D3H782, A0A0D3H783, A0A0D3H8V2, A0A0D3H9Z4, A0A0D3HH47, A0A0D3HKU4, A0A0D3HM48, A0A0D3HM49, A0A0D3HNQ0, A0A0D3HX14 -> E3 ubiquitin ligase RBR family, and Protein polyubiquitination
A0A075BQG0, A0A0D3ESA3, A0A0D3F9Q2, A0A0D3FFW4, A0A0D3FLF7, A0A0D3FLF9, A0A0D3FLG0, A0A0D3FLG1, A0A0D3FXD5, A0A0D3FZL6, A0A0D3FZL8, A0A0D3G021, A0A0D3GDR7, A0A0D3GIU0, A0A0D3GJL2, A0A0D3GM96, A0A0D3H0Z3, A0A0D3H2Q2, A0A0D3H4C7, A0A0D3H4N3, A0A0D3H4N4, A0A0D3H6X4, A0A0D3H6X5, A0A0D3H6X6, A0A0D3H782, A0A0D3H783, A0A0D3H8V2, A0A0D3H9Z4, A0A0D3HH47, A0A0D3HKU4, A0A0D3HNQ0, A0A0D3HX14 -> E3 ubiquitin ligase RBR family, and Protein polyubiquitination
A0A075BQG0, A0A0D3F9Q2, A0A0D3FFW4, A0A0D3FLF7, A0A0D3FLF9, A0A0D3FLG0, A0A0D3FLG1, A0A0D3FXD5, A0A0D3G021, A0A0D3GDR7, A0A0D3GJL2, A0A0D3GM96, A0A0D3H0Z3, A0A0D3H2Q2, A0A0D3H4C7, A0A0D3H4N3, A0A0D3H4N4, A0A0D3H6X4, A0A0D3H6X5, A0A0D3H6X6, A0A0D3H782, A0A0D3H783, A0A0D3H8V2, A0A0D3H9Z4, A0A0D3HH47, A0A0D3HKU4, A0A0D3HX14 -> E3 ubiquitin ligase RBR family, and KANL3/Tex30, alpha/beta hydrolase-like domain
A0A0D3F9Q2, A0A0D3FFW4, A0A0D3FLF7, A0A0D3FLF9, A0A0D3FLG0, A0A0D3FLG1, A0A0D3FXD5, A0A0D3GDR7, A0A0D3GM96, A0A0D3H2Q2, A0A0D3H4N3, A0A0D3H4N4, A0A0D3H6X4, A0A0D3H6X5, A0A0D3H6X6, A0A0D3H782, A0A0D3H783, A0A0D3H8V2, A0A0D3H9Z4, A0A0D3HH47, A0A0D3HKU4, A0A0D3HX14 -> E3 ubiquitin ligase RBR family, and KANL3/Tex30, alpha/beta hydrolase-like domain
A0A0D3FFW4, A0A0D3FLF7, A0A0D3FLG0, A0A0D3FLG1, A0A0D3FXD5, A0A0D3H2Q2, A0A0D3H4N3, A0A0D3H4N4, A0A0D3H6X4, A0A0D3H6X5, A0A0D3H6X6, A0A0D3H783, A0A0D3H8V2, A0A0D3H9Z4, A0A0D3HH47, A0A0D3HKU4 -> E3 ubiquitin ligase RBR family
A0A0D3FLF7, A0A0D3FLG1, A0A0D3H4N3, A0A0D3H6X5, A0A0D3H783, A0A0D3H8V2, A0A0D3H9Z4, A0A0D3HKU4 -> Ariadne domain, and IBR domain
A0A0D3F6J4, A0A0D3F6K0, A0A0D3GBT7, A0A0D3HM48, A0A0D3HM49 -> Ascorbate oxidase homologue, first cupredoxin domain, and Sulfotransferase domain
A0A0D3ER32, A0A0D3FA14, A0A0D3G022, A0A0D3H5D1, A0A0D3HA14 -> Mixed, incl. Carbohydrate-binding X8 domain-containing protein, plant, and Divergent subfamily of APPLE domains
